MapMan bin: Cell wall organisation > cutin and suberin > cuticular lipid formation > alkane-forming pathway
Species: Oryza sativa Japonica Group
Database: MapMan bin assignment (MapMan store resource 541)
Identifier: 21.9.1.7
Parent bin: Cell wall organisation > cutin and suberin > cuticular lipid formation
Child terms with annotated genes: Cell wall organisation > cutin and suberin > cuticular lipid formation > alkane-forming pathway > CER1-CER3 alkane-forming complex (13)

Cell wall organisation > cutin and suberin > cuticular lipid formation > alkane-forming pathway > CER1-CER3 alkane-forming complex (13):
LOC4323846, LOC4327480, LOC4328496, LOC4330012, LOC4330160, LOC4331117, LOC4337583, LOC4339153, LOC4341702, LOC4347115, LOC4348869, LOC4349127, LOC4351805
